Pathway: Flagellar assembly - Streptococcus pneumoniae INV200 (serotype 14)
KEGG pathway snv02040
Organism: Streptococcus pneumoniae INV200 (serotype 14) (Prokaryotes > Bacteria > Bacilli > Streptococcus)
Derived from the reference map by orthology, which does not show that the pathway is active here.
Class: Cellular Processes > Cell motility

Genes
SPNINV200_01500: ABC transporter, substrate binding protein [K02424]
SPNINV200_01480: ABC transporter, substrate binding protein [K02424]
rpoD (SPNINV200_11320): RNA polymerase sigma factor RpoD [K03086]
